# External stimuli response > gravity > sensing and signalling > transcription factor (SCR)

Organism: Triticum turgidum
Source: MapMan bin assignment (PLAZA 5.0)

Genes assigned to this bin (4):
TRITD4Av1G155270 TRITD4Bv1G051570 TRITD5Av1G109720 TRITD5Bv1G091600

Identifier: 26.3.1.5
Parent bin: External stimuli response > gravity > sensing and signalling
